RNA processing > RNA surveillance > exosome complex > EXO9 core complex > component RRP43
Magnolia biondii, MapMan bin assignment (PLAZA 5.0)

Identifier: 16.4.1.1.4
Parent bin: RNA processing > RNA surveillance > exosome complex > EXO9 core complex

Genes assigned to this bin (1):
- MBI11_g09466_MAGBIO
